L-proline biosynthesis in Nocardia yunnanensis

Class: Amino-acid biosynthesis. Proteins placed by automatic annotation (unreviewed entries).

Sub-pathway: L-glutamate 5-semialdehyde from L-glutamate
Step 1 of 2: glutamate 5-kinase (EC 2.7.2.11). Genes: proB (D7D52_09795, A0A386ZNY2)
  L-glutamate + ATP = L-glutamyl 5-phosphate + ADP [RHEA:14877]
Step 2 of 2: glutamate-5-semialdehyde dehydrogenase (EC 1.2.1.41). Genes: proA (D7D52_09450, A0A386Z8C5)
  L-glutamate 5-semialdehyde + phosphate + NADP(+) = L-glutamyl 5-phosphate + NADPH + H(+) [RHEA:19541]

Sub-pathway: L-proline from L-glutamate 5-semialdehyde
Step 1 of 1: pyrroline-5-carboxylate reductase (EC 1.5.1.2). Genes: proC (D7D52_06320, A0A386ZA94)
  L-proline + NADP(+) = (S)-1-pyrroline-5-carboxylate + NADPH + 2 H(+) [RHEA:14109]
  L-proline + NAD(+) = (S)-1-pyrroline-5-carboxylate + NADH + 2 H(+) [RHEA:14105]

Not placed at a step:
Other members. Genes: rocD (D7D52_17630, A0A386ZNA5)
